MapMan bin: Cellular respiration > glycolysis > methylglyoxal degradation > glutathione-independent glyoxalase (GLY-III)
Species: Salvia bowleyana
Database: MapMan bin assignment (PLAZA 5.0)
Identifier: 2.1.2.3
Parent bin: Cellular respiration > glycolysis > methylglyoxal degradation

Genes assigned to this bin (1):
- SalBow5G2515
